Pathway: Caprolactam degradation - Stutzerimonas kunmingensis
KEGG pathway pkg00930
Organism: Stutzerimonas kunmingensis (Prokaryotes > Bacteria > other Gammaproteobacteria > Stutzerimonas)
The steps and any description are KEGG's general ones. This genome's genes are matched to them by orthology.
Class: Metabolism > Xenobiotics biodegradation and metabolism

Reactions:
* 5-Carboxy-2-pentenoyl-CoA => (3S)-3-Hydroxyadipyl-CoA. 5-Carboxy-2-pentenoyl-CoA + H2O <=> (3S)-3-Hydroxyadipyl-CoA (R06942, EC 4.2.1.17). Catalysed by enoyl-CoA hydratase: LW136_10805; 3-hydroxyacyl-CoA dehydrogenase / enoyl-CoA hydratase / 3-hydroxybutyryl-CoA epimerase / enoyl-CoA isomerase: fadB (LW136_09845).
* (3S)-3-Hydroxyadipyl-CoA => 3-Oxoadipyl-CoA. (3S)-3-Hydroxyadipyl-CoA + NAD+ <=> 3-Oxoadipyl-CoA + NADH + H+ (R06941, EC 1.1.1.35). Catalysed by 3-hydroxyacyl-CoA dehydrogenase / enoyl-CoA hydratase / 3-hydroxybutyryl-CoA epimerase / enoyl-CoA isomerase: fadB.
